Organism: Helianthus annuus
Source: MapMan bin assignment (PLAZA 5.0)

Genes assigned to this bin (5):
HanXRQChr08g0214301, HanXRQChr14g0434281, HanXRQChr16g0512051, HanXRQChr16g0529591, HanXRQChr17g0533941

MapMan bin: Solute transport > carrier-mediated transport > manganese/calcium cation transporter (BICAT)
Identifier: 24.2.20
Parent bin: Solute transport > carrier-mediated transport
